EMBL GEMs Vibrio tubiashii ATCC 19109: Murein Biosynthesis
Organism: Vibrio tubiashii ATCC 19109
12 reactions and 7 genes.
The model file names no subsystems; reactions are grouped by the subsystem or pathway that their identifiers have in BiGG, VMH, KEGG or MetaCyc, so a group may be only a fragment of its pathway.

- H2O + Two linked disacharide pentapeptide and tripeptide murein units (uncrosslinked, middle of chain) -> D-Alanine + Two linked disacharide tetrapeptide and tripeptide murein units (uncrosslinked, middle of chain) in the periplasm. Murein D,D-carboxypeptidase (murein5p3p) (periplasm) (EC 3.4.16.4), encoded by dacB or IX91_RS11415.
- H2O + Two linked disacharide tetrapeptide and tripeptide murein units (uncrosslinked, middle of chain) -> D-Alanine + Two linked disacharide tripeptide murein units (uncrosslinked, middle of chain) in the periplasm. Murein L,D-carboxypeptidase (murein4p3p) (periplasm) (EC 3.4.17.13), no gene assigned.
- 2 Undecaprenyl-diphospho-N-acetylmuramoyl-(N-acetylglucosamine)-L-ala-D-glu-meso-2,6-diaminopimeloyl-D-ala-D-ala [cytosol] -> 2 H+ [cytosol] + 2 Undecaprenyl diphosphate [cytosol] + Two linked disacharide pentapeptide murein units (uncrosslinked, middle of chain) [periplasm]. Murein polymerizing transglycosylase, encoded by mrcB or IX91_RS13905 or (mrcB and murJ) or (IX91_RS13905 and murJ).
- Two linked disacharide pentapeptide murein units (uncrosslinked, middle of chain) -> D-Alanine + Two disacharide linked murein units, pentapeptide crosslinked tetrapeptide (A2pm->D-ala) (middle of chain) in the periplasm. Murein crosslinking transpeptidase 1A:(A2pm->D-ala) (periplasm), encoded by mrcB or IX91_RS13905 or IX91_RS12130 or mrdA.
- H2O + Two disacharide linked murein units, pentapeptide crosslinked tetrapeptide (A2pm->D-ala) (middle of chain) -> D-Alanine + Two disacharide linked murein units, tetrapeptide corsslinked tetrapeptide (A2pm->D-ala) (middle of chain) in the periplasm. Murein D,D-carboxypeptidase (murein5px4p) (periplasm) (EC 3.4.16.4), encoded by dacB or IX91_RS11415.
- H2O + Two disacharide linked murein units, pentapeptide crosslinked tetrapeptide (A2pm->D-ala) (middle of chain) -> D-Alanyl-D-alanine + Two disacharide linked murein units, tripeptide crosslinked tetrapeptide (A2pm->D-ala) (middle of chain) in the periplasm. Murein L,D-carboxypeptidase (murein5px4p) (periplasm) (EC 3.4.17.13), no gene assigned.
- Two linked disacharide pentapeptide murein units (uncrosslinked, middle of chain) -> D-Alanyl-D-alanine + Two disacharide linked murein units, pentapeptide corsslinked tripeptide (A2pm->A2pm) (middle of chain) in the periplasm. Murein crosslinking transpeptidase 1B:(A2pm->A2pm) (periplasm), encoded by mrcB or IX91_RS13905.
- H2O + Two linked disacharide pentapeptide murein units (uncrosslinked, middle of chain) -> D-Alanine + Two linked disacharide pentapeptide and tetrapeptide murein units (uncrosslinked, middle of chain) in the periplasm. Murein D,D-carboxypeptidase (murein5p5p) (periplasm) (EC 3.4.16.4), encoded by dacB or IX91_RS11415.
- H2O + Two linked disacharide pentapeptide and tetrapeptide murein units (uncrosslinked, middle of chain) -> D-Alanine + Two linked disacharide tetrapeptide murein units (uncrosslinked, middle of chain) in the periplasm. Murein D,D-carboxypeptidase (murein5p4p) (periplasm) (EC 3.4.16.4), encoded by dacB or IX91_RS11415.
- Undecaprenyl-diphospho-N-acetylmuramoyl-(N-acetylglucosamine)-L-ala-D-glu-meso-2,6-diaminopimeloyl-D-ala-D-ala [cytosol] + Two linked disacharide pentapeptide murein units (uncrosslinked, middle of chain) [periplasm] -> H+ [cytosol] + Undecaprenyl diphosphate [cytosol] + Three linked disacharide pentapeptide murein units (uncrosslinked, middle of chain) [periplasm]. Murein polymerizing transglycosylase 2 (three linked units), encoded by mrcB or IX91_RS13905 or (mrcB and murJ) or (IX91_RS13905 and murJ).
- Three linked disacharide pentapeptide murein units (uncrosslinked, middle of chain) -> 2 D-Alanine + Three disacharide linked murein units (pentapeptide crosslinked tetrapeptide (A2pm->D-ala) tetrapeptide corsslinked tetrapeptide (A2pm->D-ala)) (middle of chain) in the periplasm. Murein crosslinking transpeptidase 1A:(A2pm->D-ala) (periplasm), encoded by mrcB or IX91_RS13905 or IX91_RS12130 or mrdA.
- H2O + Three disacharide linked murein units (pentapeptide crosslinked tetrapeptide (A2pm->D-ala) tetrapeptide corsslinked tetrapeptide (A2pm->D-ala)) (middle of chain) -> D-Alanine + Three disacharide linked murein units (tetrapeptide crosslinked tetrapeptide (A2pm->D-ala) & tetrapeptide corsslinked tetrapeptide (A2pm->D-ala)) (middle of chain) in the periplasm. Murein D,D-carboxypeptidase (murein5px4px4p) (periplasm) (EC 3.4.16.4), encoded by dacB or IX91_RS11415.